Cysteine biosynthesis in Anaerostipes hadrus BPB5

Genome GCF_001998765.1 (Clostridia); 5 of 8 orthologous groups present.

- CysN, Sulfate adenylyltransferase large subunit (COG2895; EC 2.7.7.4): DO83_RS13925 (WP_009264319.1, 564 aa)
  sulfate + ATP + H(+) = adenosine 5'-phosphosulfate + diphosphate
- CysH, Phosphoadenylyl sulfate (PAPS) reductase (COG0175; EC 1.8.4.8): DO83_RS13920 (WP_055160545.1, 299 aa)
  [thioredoxin]-disulfide + sulfite + adenosine 3',5'-bisphosphate + 2 H(+) = [thioredoxin]-dithiol + 3'-phosphoadenylyl sulfate
- CysI, Sulfite reductase beta subunit (hemoprotein) (COG0155; EC 1.8.1.2): DO83_RS14670 (WP_077327396.1, 514 aa)
  hydrogen sulfide + 3 NADP(+) + 3 H2O = sulfite + 3 NADPH + 4 H(+)
- CysE, Serine acetyltransferase (COG1045; EC 2.3.1.30): DO83_RS02860 (WP_172622401.1, 230 aa)
  L-serine + acetyl-CoA = O-acetyl-L-serine + CoA
- CysK, Cysteine synthase (COG0031; EC 2.5.1.47): DO83_RS00955 (WP_008393736.1, 309 aa), DO83_RS08135 (WP_055232938.1, 312 aa)
  O-acetyl-L-serine + hydrogen sulfide = L-cysteine + acetate
Not found in this genome: MET3 (COG2046), CysC (COG0529), CysJ (COG0369)
